Pathway: Taurine and hypotaurine metabolism - Bacterioplanes sanyensis
KEGG pathway bsan00430
Organism: Bacterioplanes sanyensis (Prokaryotes > Bacteria > other Gammaproteobacteria > Bacterioplanes)
The steps and any description are KEGG's general ones. This genome's genes are matched to them by orthology.
Class: Metabolism > Metabolism of other amino acids

Reactions
* Acetyl-CoA <=> Acetyl phosphate. Acetyl-CoA + Orthophosphate <=> CoA + Acetyl phosphate (R00230, EC 2.3.1.8). Catalysed by phosphate acetyltransferase: CHH28_16935.
* L-Glutamate => 2-Oxoglutarate. L-Glutamate + NAD+ + H2O <=> 2-Oxoglutarate + Ammonia + NADH + H+ (R00243, EC 1.4.1.2). Catalysed by glutamate dehydrogenase: CHH28_13430.
* Taurine => 5-L-Glutamyl-taurine. (5-L-Glutamyl)-peptide + Taurine <=> Peptide + 5-L-Glutamyl-taurine (R01687, EC 2.3.2.2). Catalysed by gamma-glutamyltranspeptidase / glutathione hydrolase: ggt (CHH28_02970).
* L-Alanine <=> Pyruvate. L-Alanine + NAD+ + H2O <=> Pyruvate + Ammonia + NADH + H+ (R00396, EC 1.4.1.1). Catalysed by alanine dehydrogenase: ald (CHH28_15190).
